MapMan bin: Photosynthesis > photophosphorylation > chlororespiration > NADH dehydrogenase-like (NDH) complex > subcomplex A > component NdhI
Species: Marchantia polymorpha
Database: MapMan bin assignment (PLAZA 5.0)
Identifier: 1.1.8.1.2.2
Parent bin: Photosynthesis > photophosphorylation > chlororespiration > NADH dehydrogenase-like (NDH) complex > subcomplex A

Genes assigned to this bin (1):
- Mapoly0048s0041
